Atrazine degradation - Thalassospira lucentensis
KEGG pathway tlu00791
Organism: Thalassospira lucentensis (Prokaryotes > Bacteria > Alphaproteobacteria > Thalassospira)
Genes are placed on KEGG's reference pathway by orthology. The organism may not use every step.
Class: Metabolism > Xenobiotics biodegradation and metabolism

Reactions:
  Urea => CO2. Urea + H2O <=> CO2 + 2 Ammonia (R00131, EC 3.5.1.5). Catalysed by urease subunit alpha: ureC (R1T41_05785); urease subunit beta: R1T41_05790; urease subunit gamma: R1T41_05795.
  Urea-1-carboxylate => CO2. Urea-1-carboxylate + H2O <=> 2 CO2 + 2 Ammonia (R00005, EC 3.5.1.54). Catalysed by allophanate hydrolase: atzF (R1T41_10785).
  Urea => HCO3-. Urea + 2 H2O <=> HCO3- + 2 Ammonia (R13420, EC 3.5.1.5). Catalysed by urease subunit alpha: ureC; urease subunit beta: R1T41_05790; urease subunit gamma: R1T41_05795.
